Monoterpenoid biosynthesis - Nicotiana attenuata (coyote tobacco)
KEGG pathway nau00902
Organism: Nicotiana attenuata (coyote tobacco) (Eukaryotes > Plants > Eudicots > Nightshade family)
The steps and any description are KEGG's general ones. This genome's genes are matched to them by orthology.
Class: Metabolism > Metabolism of terpenoids and polyketides

Reactions
* Geranyl diphosphate => Myrcene. Geranyl diphosphate <=> Myrcene + Diphosphate (R02009, EC 4.2.3.15). Catalysed by (-)-camphene/tricyclene/(4S)-limonene/myrcene synthase: 109214608.
* (6E)-8-Hydroxygeraniol => (6E)-8-Oxogeranial. (6E)-8-Hydroxygeraniol + 2 NADP+ <=> (6E)-8-Oxogeranial + 2 NADPH + 2 H+ (R08499, EC 1.1.1.324). Catalysed by 8-hydroxygeraniol dehydrogenase: 109220179, 109215604, 109208905, 109208903, 109208906.
* Geranyl diphosphate => (S)-Limonene. Geranyl diphosphate <=> (S)-Limonene + Diphosphate (R02013, EC 4.2.3.16). Catalysed by (-)-camphene/tricyclene/(4S)-limonene/myrcene synthase: 109214608.
* (-)-Menthone => (+)-Neomenthol. (+)-Neomenthol + NADP+ <=> (-)-Menthone + NADPH + H+ (R02548, EC 1.1.1.208). Catalysed by (+)-neomenthol dehydrogenase: 109215279, 109231105, 109218715, 109215451, 109216577, 109215453, 109218716.
* Geranyl diphosphate => (-)-Camphene. Geranyl diphosphate <=> (-)-Camphene + Diphosphate (R09972, EC 4.2.3.117). Catalysed by (-)-camphene/tricyclene/(4S)-limonene/myrcene synthase: 109214608.
